Organism: Microvirga subterranea. Proteins placed by automatic annotation (unreviewed entries).

Other members. Genes: DES45_108131 (A0A370HGK6), DES45_10730 (A0A370HGT0), DES45_10717 (A0A370HI71)

Pathway: osmoregulated periplasmic glucan (OPG) biosynthesis (glycan metabolism) in Microvirga subterranea.
